# D-Amino acid metabolism - Allomuricauda ruestringensis
KEGG pathway mrs00470
Organism: Allomuricauda ruestringensis (Prokaryotes > Bacteria > Bacteroidota > Flagellimonas)
Derived from the reference map by orthology, which does not show that the pathway is active here.
Class: Metabolism > Metabolism of other amino acids

Hydroxyproline degradation, trans-4-hydroxy-L-proline => 2-oxoglutarate (module M00948, partly present):
Step 1: Hydroxyproline <=> cis-4-Hydroxy-D-proline (R03296, EC 5.1.1.8). Catalysed by 4-hydroxyproline epimerase: Murru_0609.
Step 2: cis-4-Hydroxy-D-proline => 1-Pyrroline-4-hydroxy-2-carboxylate. Reaction R11428. No gene is listed for this step.
Step 3: 1-Pyrroline-4-hydroxy-2-carboxylate => 2,5-Dioxopentanoate. 1-Pyrroline-4-hydroxy-2-carboxylate + H2O <=> 2,5-Dioxopentanoate + Ammonia (R02280, EC 3.5.4.22). Catalysed by 1-pyrroline-4-hydroxy-2-carboxylate deaminase: Murru_0611.
Step 4: 2,5-Dioxopentanoate => 2-Oxoglutarate. 2,5-Dioxopentanoate + NADP+ + H2O <=> 2-Oxoglutarate + NADPH + H+ (R00264, EC 1.2.1.26). Catalysed by 2,5-dioxopentanoate dehydrogenase: Murru_0610.

Further reactions:
D-Ornithine <=> 5-Amino-2-oxopentanoic acid. D-Ornithine + 2-Oxo acid <=> 5-Amino-2-oxopentanoic acid + D-Amino acid (R02459, EC 2.6.1.21). Catalysed by D-alanine transaminase: Murru_2284.
D-Arginine <=> 5-Guanidino-2-oxopentanoate. D-Arginine + 2-Oxo acid <=> 5-Guanidino-2-oxopentanoate + D-Amino acid (R02924, EC 2.6.1.21). Catalysed by D-alanine transaminase: Murru_2284.
L-Alanine <=> D-Alanine (R00401, EC 5.1.1.1). Catalysed by alanine racemase: Murru_1249.
D-Alanine <=> Pyruvate. D-Alanine + 2-Oxoglutarate <=> Pyruvate + D-Glutamate (R01148, EC 2.6.1.21). Catalysed by D-alanine transaminase: Murru_2284.
D-Alanine => D-Alanyl-D-alanine. ATP + 2 D-Alanine <=> ADP + Orthophosphate + D-Alanyl-D-alanine (R01150, EC 6.3.2.4). Catalysed by D-alanine-D-alanine ligase: Murru_2125.
D-Alanine <=> Pyruvate. D-Amino acid + Pyruvate <=> 2-Oxo acid + D-Alanine (R01344, EC 2.6.1.21). Catalysed by D-alanine transaminase: Murru_2284.
D-Glutamate => UDP-N-acetylmuramoyl-L-alanyl-D-glutamate. ATP + UDP-N-acetylmuramoyl-L-alanine + D-Glutamate <=> ADP + Orthophosphate + UDP-N-acetylmuramoyl-L-alanyl-D-glutamate (R02783, EC 6.3.2.9). Catalysed by UDP-N-acetylmuramoylalanine--D-glutamate ligase: Murru_2013.
N-Acetyl-D-glutamate <=> N-Acetyl-L-glutamate (R13097, EC 5.1.1.25). Catalysed by L-Ala-D/L-Glu epimerase / N-acetyl-D-glutamate racemase: Murru_0153.
L-Glutamate <=> D-Glutamate (R00260, EC 5.1.1.3). Catalysed by glutamate racemase: Murru_1929.
D-Phenylalanine => Phenylpyruvate. D-Phenylalanine + H2O + Quinone <=> Phenylpyruvate + Ammonia + Hydroquinone (R01374, EC 1.4.5.1). Catalysed by D-amino-acid dehydrogenase: Murru_0608, Murru_2966.
D-Phenylalanine <=> Phenylpyruvate. D-Phenylalanine + 2-Oxoglutarate <=> Phenylpyruvate + D-Glutamate (R01582, EC 2.6.1.21). Catalysed by D-alanine transaminase: Murru_2284.
LL-2,6-Diaminoheptanedioate <=> meso-2,6-Diaminoheptanedioate (R02735, EC 5.1.1.7). Catalysed by diaminopimelate epimerase: Murru_0007.
meso-2,6-Diaminoheptanedioate => L-Lysine. meso-2,6-Diaminoheptanedioate <=> L-Lysine + CO2 (R00451, EC 4.1.1.20). Catalysed by diaminopimelate decarboxylase: Murru_0355.
D-Lysine => 6-Amino-2-oxohexanoate. D-Lysine + 2-Oxo acid <=> 6-Amino-2-oxohexanoate + D-Amino acid (R02851, EC 2.6.1.21). Catalysed by D-alanine transaminase: Murru_2284.
